A KEGG organism pathway
Organism: Halioxenophilus aromaticivorans (Prokaryotes > Bacteria > other Gammaproteobacteria > Halioxenophilus)
The steps and any description are KEGG's general ones. This genome's genes are matched to them by orthology.
Only part of this genome's gene assignments is listed here.

Interactions and regulation (reference wiring, genes placed by orthology):
Nitrogen is linked to ptsN (relation type not given).

Genes:
R50071_35780: HPr family phosphocarrier protein [K02784]
ptsN (R50071_35760): (GenBank) PTS IIA-like nitrogen regulatory protein PtsN [K02806; EC 2.7.1.-]
ptsP (R50071_43310): (GenBank) phosphoenolpyruvate--protein phosphotransferase [K08484; EC 2.7.3.9]

This pathway is Phosphotransferase system (PTS) - Halioxenophilus aromaticivorans.
KEGG pathway haro02060
Class: Environmental Information Processing > Membrane transport

The phosphoenolpyruvate (PEP)-dependent phosphotransferase system (PTS) is a major mechanism used by bacteria for uptake of carbohydrates, particularly hexoses, hexitols, and disaccharides, where the source of energy is from PEP. The PTS consists of two general components, enzyme I (EI) and histidine phosphocarrier protein (HPr), and of membrane-bound sugar specific permeases (enzymes II). Each enzyme II (EII) complex consists of one or two hydrophobic integral membrane domains (domains C and D) and two hydrophilic domains (domains A and B). EII complexes may exist as distinct proteins or as a single multidomain protein. The PTS catalyzes the uptake of carbohydrates and their conversion into their respective phosphoesters during transport. There are four successive phosphoryl transfers in the PTS. Initial autophosphorylation of EI, using PEP as a substrate, is followed by transfer of the phosphoryl group from EI to HPr. EIIA catalyzes the self-phosphoryl transfer from HPr after which the phosphoryl group is transferred to histidine or cysteine residues of EIIB. The sugar is transported through the membrane-bound EIIC and is phosphorylated by the appropriate sugar-specific EIIB.
